Organism: Cenchrus purpureus
Source: MapMan bin assignment (PLAZA 5.0)

Bifunctional kinase and ribonuclease (3):
GWHGAORA007177 GWHGAORA007194 GWHGAORA048613

Transcription factor (3):
GWHGAORA057043, GWHGAORA015717, GWHGAORA058699

Regulatory mediator (16):
GWHGAORA000742, GWHGAORA003956, GWHGAORA009303, GWHGAORA009304, GWHGAORA009305, GWHGAORA009306, GWHGAORA009321, GWHGAORA009322, GWHGAORA009323, GWHGAORA032233, GWHGAORA034103, GWHGAORA034990, GWHGAORA039039, GWHGAORA040830, GWHGAORA044139, GWHGAORA052000

MapMan bin: Multi-process regulation > UPR (Unfolded Protein Response) signalling > IRE1-bZIP60 pathway
Identifier: 27.11.1
Parent bin: Multi-process regulation > UPR (Unfolded Protein Response) signalling
Child terms with annotated genes: Multi-process regulation > UPR (Unfolded Protein Response) signalling > IRE1-bZIP60 pathway > bifunctional protein kinase and ribonuclease (IRE1) (3); Multi-process regulation > UPR (Unfolded Protein Response) signalling > IRE1-bZIP60 pathway > transcription factor (bZIP60) (3); Multi-process regulation > UPR (Unfolded Protein Response) signalling > IRE1-bZIP60 pathway > regulatory mediator (SVB) (16)
